Araha.0550s0015 targets
Arabidopsis halleri, PlantRegMap

Method: promoter scan with the factor's binding motif, no further support

Genes with the motif in their promoter (135):
Araha.13195s0003, Araha.2773s0020, Araha.9924s0001, Araha.2306s0001, Araha.39079s0002, Araha.19195s0002, Araha.7747s0004, Araha.10959s0002, Araha.1578s0019, Araha.13329s0001, Araha.19997s0001, Araha.3179s0005, Araha.12544s0007, Araha.10539s0004, Araha.10135s0004, Araha.1084s0048, Araha.13126s0004, Araha.0783s0002, Araha.40083s0001, Araha.12673s0001, Araha.6422s0001, Araha.12093s0003, Araha.24483s0002, Araha.16804s0004, Araha.20926s0004,
Araha.49900s0001, Araha.13195s0002, Araha.29796s0002, Araha.27014s0010, Araha.10232s0001, Araha.26847s0002, Araha.6872s0008, Araha.9897s0002, Araha.22556s0009, Araha.43843s0003, Araha.3124s0003, Araha.29758s0001, Araha.5826s0009, Araha.23368s0001, Araha.28640s0001, Araha.13949s0008, Araha.10263s0002, Araha.0374s0006, Araha.37774s0001, Araha.34695s0003, Araha.1435s0013, Araha.33603s0001, Araha.19953s0005, Araha.31673s0004, Araha.3642s0004,
Araha.0897s0003, Araha.55135s0001, Araha.2280s0007, Araha.15917s0003, Araha.31673s0014, Araha.0643s0001, Araha.17871s0001, Araha.17461s0007, Araha.15695s0010, Araha.12210s0020, Araha.21185s0007, Araha.2163s0003, Araha.29161s0001, Araha.0387s0001, Araha.1149s0001, Araha.32749s0001, Araha.2124s0007, Araha.5006s0021, Araha.11756s0201, Araha.0539s0001, Araha.12450s0006, Araha.2056s0007, Araha.46337s0001, Araha.7955s0019, Araha.29348s0001,
Araha.22585s0002, Araha.5821s0005, Araha.13706s0002, Araha.34695s0002, Araha.22350s0001, Araha.33222s0002, Araha.13360s0008, Araha.2152s0039, Araha.12632s0009, Araha.15917s0002, Araha.27816s0001, Araha.9462s0006, Araha.17083s0010, Araha.33049s0010, Araha.3403s0035, Araha.67126s0002, Araha.5749s0002, Araha.7188s0001, Araha.4507s0010, Araha.4309s0016, Araha.4507s0009, Araha.52319s0001, Araha.28434s0003, Araha.45442s0001, Araha.0550s0016,
Araha.0689s0010, Araha.17461s0006, Araha.43982s0007, Araha.31904s0002, Araha.3093s0011, Araha.17510s0004, Araha.7837s0002, Araha.36627s0003, Araha.17461s0005, Araha.21343s0001, Araha.30043s0001, Araha.7747s0005, Araha.34799s0001, Araha.23444s0001, Araha.9823s0001, Araha.6605s0007, Araha.13660s0001, Araha.7900s0005, Araha.0510s0003, Araha.2901s0002, Araha.38628s0003, Araha.35043s0002, Araha.3975s0002, Araha.5006s0020, Araha.3691s0001,
Araha.43278s0002, Araha.0689s0011, Araha.3093s0012, Araha.10007s0011, Araha.1984s0001, Araha.30365s0004, Araha.2933s0003, Araha.3398s0006, Araha.33992s0003, Araha.6872s0009
